AGORA2 Bifidobacterium bifidum 156B: Vitamin B6 metabolism
Organism: Bifidobacterium bifidum 156B
7 reactions and 6 genes.

- D-Erythrose 4-phosphate + Water + Nicotinamide adenine dinucleotide <-> 4-Phospho-D-erythronate + 2 proton + Nicotinamide adenine dinucleotide - reduced in the cytosol. Erythrose 4-phosphate dehydrogenase (EC 1.2.1.72), encoded by Bifidobacterium_bifidum_156B__.RAST.CDS.1112.
- Glyceraldehyde 3-phosphate + L-glutamine + D-ribulose 5-phosphate(2-) -> L-glutamate + 3 Water + proton + hydrogenphosphate + Pyridoxal 5-phosphate in the cytosol. Pyridoxine biosynthesis glutamine amidotransferase (EC 2.4.2.-), encoded by Bifidobacterium_bifidum_156B__.RAST.CDS.892 or Bifidobacterium_bifidum_156B__.RAST.CDS.891.
- L-glutamate + 2-Oxo-3-hydroxy-4-phosphobutanoate <-> 2-Oxoglutarate + O-Phospho-4-hydroxy-L-threonine in the cytosol. O-Phospho-4-hydroxy-L-threonine:2-oxoglutarate aminotransferase (EC 2.6.1.52), encoded by Bifidobacterium_bifidum_156B__.RAST.CDS.136.
- Water + O-Phospho-4-hydroxy-L-threonine -> 4-Hydroxy-L-threonine + hydrogenphosphate in the cytosol. 4-Hydroxy-L-threonine synthase (EC 4.2.3.1), encoded by Bifidobacterium_bifidum_156B__.RAST.CDS.1736.
- ATP + Pyridoxamine -> ADP + proton + Pyridoxamine 5-phosphate in the cytosol. Pyridoxamine Kinase (EC 2.7.1.35), encoded by Bifidobacterium_bifidum_156B__.RAST.CDS.1840.
- ATP + Pyridoxal -> ADP + proton + Pyridoxal 5-phosphate in the cytosol. Pyridoxal Kinase (EC 2.7.1.35), encoded by Bifidobacterium_bifidum_156B__.RAST.CDS.1840.
- ATP + Pyridoxine -> ADP + proton + Pyridoxine 5-phosphate in the cytosol. Pyridoxine Kinase (EC 2.7.1.35), encoded by Bifidobacterium_bifidum_156B__.RAST.CDS.1840.